Organism: Legionella parisiensis. Proteins placed by automatic annotation (unreviewed entries).

Sub-pathway: L-glutamate and succinate from L-arginine
Step 2 of 5: N-succinylarginine dihydrolase (EC 3.5.3.23). Genes: astB (lpari_00324, A0A1E5JW67)
  N(2)-succinyl-L-arginine + 2 H2O + 2 H(+) = N(2)-succinyl-L-ornithine + 2 NH4(+) + CO2 [RHEA:19533]
Step 4 of 5: succinylglutamate-semialdehyde dehydrogenase (EC 1.2.1.71). Genes: astD (lpari_00323, A0A1E5JW01)
  N-succinyl-L-glutamate 5-semialdehyde + NAD(+) + H2O = N-succinyl-L-glutamate + NADH + 2 H(+) [RHEA:10812]

Pathway: L-arginine degradation via AST pathway (amino-acid degradation) in Legionella parisiensis.
